A KEGG organism pathway
Organism: Owenweeksia hongkongensis (Prokaryotes > Bacteria > Bacteroidota > Owenweeksia)
Genes are placed on KEGG's reference pathway by orthology. The organism may not use every step.

Reaction sequence 1 (genes listed for only part of it):
(1) L-Tryptophan => L-Formylkynurenine. L-Tryptophan + Oxygen <=> L-Formylkynurenine (R00678, EC 1.13.11.11). Catalysed by tryptophan 2,3-dioxygenase: Oweho_2749, Oweho_3471.
(2) L-Formylkynurenine => L-Kynurenine. Reaction R01959. No gene is listed for this step.
(3) L-Kynurenine => 3-Hydroxy-L-kynurenine. L-Kynurenine + Oxygen + NADPH + H+ <=> 3-Hydroxy-L-kynurenine + NADP+ + H2O (R01960, EC 1.14.13.9). Catalysed by kynurenine 3-monooxygenase: Oweho_1808.
(4) 3-Hydroxy-L-kynurenine => 3-Hydroxyanthranilate. 3-Hydroxy-L-kynurenine + H2O <=> 3-Hydroxyanthranilate + L-Alanine (R02668, EC 3.7.1.3). Catalysed by kynureninase: Oweho_1809.
(5) 3-Hydroxyanthranilate => 2-Amino-3-carboxymuconate semialdehyde. 3-Hydroxyanthranilate + Oxygen <=> 2-Amino-3-carboxymuconate semialdehyde (R02665, EC 1.13.11.6). Catalysed by 3-hydroxyanthranilate 3,4-dioxygenase: Oweho_2638.
(6) 2-Amino-3-carboxymuconate semialdehyde => 2-Aminomuconate semialdehyde. 2-Amino-3-carboxymuconate semialdehyde <=> 2-Aminomuconate semialdehyde + CO2 (R04323, EC 4.1.1.45). Catalysed by aminocarboxymuconate-semialdehyde decarboxylase: Oweho_2635.
(7) 2-Aminomuconate semialdehyde => 2-Aminomuconate. 2-Aminomuconate semialdehyde + NAD+ + H2O <=> 2-Aminomuconate + H+ + NADH (R03889, EC 1.2.1.32). Catalysed by aminomuconate-semialdehyde/2-hydroxymuconate-6-semialdehyde dehydrogenase: Oweho_2603.

Further reactions:
- 3-Hydroxyanthranilate => Cinnavalininate. 2 3-Hydroxyanthranilate + 4 Oxygen <=> Cinnavalininate + 2 Superoxide + 2 Hydrogen peroxide + 2 H+ (R02670, EC 1.11.1.21, 1.11.1.6). Catalysed by catalase: Oweho_1380; catalase-peroxidase: Oweho_1116, Oweho_1683.
- Indole-3-acetaldehyde => Indole-3-acetate. Indole-3-acetaldehyde + NAD+ + H2O <=> Indole-3-acetate + NADH + H+ (R02678, EC 1.2.1.3). Catalysed by aldehyde dehydrogenase (NAD+): Oweho_2057.
- L-Formylkynurenine => Formylanthranilate. L-Formylkynurenine + H2O <=> Formylanthranilate + L-Alanine (R03936, EC 3.7.1.3). Catalysed by kynureninase: Oweho_1809.
- L-Kynurenine => Anthranilate. L-Kynurenine + H2O <=> Anthranilate + L-Alanine (R00987, EC 3.7.1.3). Catalysed by kynureninase: Oweho_1809.
- 2-Oxoadipate => Glutaryl-CoA. 2-Oxoadipate + CoA + NAD+ <=> Glutaryl-CoA + CO2 + NADH + H+ (R01933, EC 1.2.1.-). Catalysed by dihydrolipoyl dehydrogenase: Oweho_0219, Oweho_1797; 2-oxoglutarate dehydrogenase E2 component (dihydrolipoamide succinyltransferase): Oweho_0996, Oweho_2024.
- Glutaryl-CoA => Crotonoyl-CoA. Glutaryl-CoA + Electron-transferring flavoprotein <=> Crotonoyl-CoA + Reduced electron-transferring flavoprotein + CO2 (R02488, EC 1.3.8.6). Catalysed by glutaryl-CoA dehydrogenase: Oweho_2244, Oweho_2714.
- Acetoacetyl-CoA => Acetyl-CoA. 2 Acetyl-CoA <=> CoA + Acetoacetyl-CoA (R00238, EC 2.3.1.9). Catalysed by acetyl-CoA C-acetyltransferase: Oweho_1078.
- 2-Aminomuconate => gamma-Oxalocrotonate. 2-Aminomuconate + H2O <=> gamma-Oxalocrotonate + Ammonia (R03887, EC 3.5.99.5). Catalysed by 2-aminomuconate deaminase: Oweho_2577.
- 5-Hydroxyindoleacetaldehyde => 5-Hydroxyindoleacetate. 5-Hydroxyindoleacetaldehyde + NAD+ + H2O <=> 5-Hydroxyindoleacetate + H+ + NADH (R04903, EC 1.2.1.3). Catalysed by aldehyde dehydrogenase (NAD+): Oweho_2057.

Name of this pathway: Tryptophan metabolism - Owenweeksia hongkongensis
KEGG pathway oho00380
Class: Metabolism > Amino acid metabolism
